Organism: Glycine max
Source: MapMan bin assignment (MapMan store resource 533)

Genes assigned to this bin (2):
- LOC100527050 (uncharacterized LOC100527050)
- LOC100795421 (uncharacterized LOC100795421)

MapMan bin: Protein modification > lipidation > glycophosphatidylinositol (GPI) anchor addition > GPI pre-assembly > GPI N-acetylglucosamine transferase complex > component PIG-H
Identifier: 18.3.4.1.1.3
Parent bin: Protein modification > lipidation > glycophosphatidylinositol (GPI) anchor addition > GPI pre-assembly > GPI N-acetylglucosamine transferase complex
